# Carbon fixation pathways in prokaryotes - Cohnella cholangitidis
KEGG pathway cchl00720
Organism: Cohnella cholangitidis (Prokaryotes > Bacteria > Bacilli > Cohnella)
The steps and any description are KEGG's general ones. This genome's genes are matched to them by orthology.
Only part of this genome's gene assignments is listed here.
Class: Metabolism > Energy metabolism

Phosphate acetyltransferase-acetate kinase pathway, acetyl-CoA => acetate (module M00579, complete in this genome)
Step 1: Acetyl-CoA <=> Acetyl phosphate. Acetyl-CoA + Orthophosphate <=> CoA + Acetyl phosphate (R00230, EC 2.3.1.8). Catalysed by putative phosphotransacetylase: FPL14_01910.
Step 2: Acetyl phosphate <=> Acetate. ATP + Acetate <=> ADP + Acetyl phosphate (R00315, EC 2.7.2.1). Catalysed by acetate kinase: FPL14_27095.

Further reactions
  Acetyl-CoA => Malonyl-CoA. ATP + Acetyl-CoA + HCO3- <=> ADP + Orthophosphate + Malonyl-CoA (R00742, EC 6.4.1.2). Catalysed by acetyl-CoA carboxylase, biotin carboxylase subunit: accC (FPL14_26085); acetyl-CoA carboxylase carboxyl transferase subunit alpha: FPL14_05685; acetyl-CoA carboxylase carboxyl transferase subunit beta: FPL14_05690.
  Succinate <=> Fumarate. Quinone + Succinate <=> Hydroquinone + Fumarate (R02164, EC 1.3.5.1). Catalysed by succinate dehydrogenase iron-sulfur subunit: sdhB (FPL14_06265); succinate dehydrogenase cytochrome b subunit: FPL14_06275.
  Fumarate <=> (S)-Malate. (S)-Malate <=> Fumarate + H2O (R01082, EC 4.2.1.2). Catalysed by fumarate hydratase, class I: FPL14_05615; fumarate hydratase, class II: fumC (FPL14_28700).
  Acetyl-CoA => Pyruvate. 2 Reduced ferredoxin + Acetyl-CoA + CO2 + 2 H+ <=> 2 Oxidized ferredoxin + Pyruvate + CoA (R01196, EC 1.2.7.1, 1.2.7.11). Catalysed by pyruvate ferredoxin oxidoreductase alpha subunit: FPL14_28210; pyruvate ferredoxin oxidoreductase gamma subunit: FPL14_28205; 2-oxoglutarate/2-oxoacid ferredoxin oxidoreductase subunit alpha: FPL14_01920.
  Phosphoenolpyruvate => Oxaloacetate. Orthophosphate + Oxaloacetate <=> H2O + Phosphoenolpyruvate + CO2 (R00345, EC 4.1.1.31). Catalysed by phosphoenolpyruvate carboxylase: FPL14_10265.
  Oxaloacetate => (S)-Malate. (S)-Malate + NAD+ <=> Oxaloacetate + NADH + H+ (R00342, EC 1.1.1.37). Catalysed by malate dehydrogenase: mdh (FPL14_05645).
  Succinate => Succinyl-CoA. ATP + Succinate + CoA <=> ADP + Orthophosphate + Succinyl-CoA (R00405, EC 6.2.1.5). Catalysed by succinyl-CoA synthetase alpha subunit: sucD (FPL14_02420).
  Succinyl-CoA => 2-Oxoglutarate. 2 Reduced ferredoxin + Succinyl-CoA + CO2 + 2 H+ <=> 2 Oxidized ferredoxin + 2-Oxoglutarate + CoA (R01197, EC 1.2.7.11, 1.2.7.3). Catalysed by 2-oxoglutarate/2-oxoacid ferredoxin oxidoreductase subunit alpha: FPL14_01920.
  Isocitrate => cis-Aconitate. Isocitrate <=> cis-Aconitate + H2O (R01900, EC 4.2.1.3). Catalysed by aconitate hydratase A / 2-methylisocitrate dehydratase: acnA (FPL14_09410).
  cis-Aconitate => Citrate. Citrate <=> cis-Aconitate + H2O (R01325, EC 4.2.1.3). Catalysed by aconitate hydratase A / 2-methylisocitrate dehydratase: acnA.
  10-Formyltetrahydrofolate => 5,10-Methenyltetrahydrofolate. 5,10-Methenyltetrahydrofolate + H2O <=> 10-Formyltetrahydrofolate + H+ (R01655, EC 3.5.4.9). Catalysed by methylenetetrahydrofolate dehydrogenase (NADP+) / methenyltetrahydrofolate cyclohydrolase: folD (FPL14_26110).
  5,10-Methenyltetrahydrofolate => 5,10-Methylenetetrahydrofolate. 5,10-Methylenetetrahydrofolate + NADP+ <=> 5,10-Methenyltetrahydrofolate + NADPH (R01220, EC 1.5.1.5). Catalysed by methylenetetrahydrofolate dehydrogenase (NADP+) / methenyltetrahydrofolate cyclohydrolase: folD.
  Acetate => Acetyl-CoA. ATP + Acetate + CoA <=> AMP + Diphosphate + Acetyl-CoA (R00235, EC 6.2.1.1). Catalysed by acetyl-CoA synthetase: acsA (FPL14_03120).

Modules complete in this genome
  Phosphate acetyltransferase-acetate kinase pathway, acetyl-CoA => acetate (M00579)
